Nicotinate and nicotinamide metabolism - Luteibacter aegosomatis
KEGG pathway laeg00760
Organism: Luteibacter aegosomatis (Prokaryotes > Bacteria > other Gammaproteobacteria > Luteibacter)
Projected from a reference pathway through KEGG orthologs, so not all of it need apply to this organism.
Only part of this genome's gene assignments is listed here.
Class: Metabolism > Metabolism of cofactors and vitamins

[NAD biosynthesis, aspartate => quinolinate => NAD (module M00115, partly present)]
1. L-Aspartate => Iminoaspartate. Reaction R00481 or R07410 or R07407.
2. Iminoaspartate => Quinolinate. Reaction R04292.
3. Quinolinate => Nicotinate D-ribonucleotide. Nicotinate D-ribonucleotide + Diphosphate + CO2 <=> Quinolinate + 5-Phospho-alpha-D-ribose 1-diphosphate (R03348, EC 2.4.2.19). Catalysed by nicotinate-nucleotide pyrophosphorylase (carboxylating): nadC (L2Y94_15705).
4. Nicotinate D-ribonucleotide <=> Deamino-NAD+. ATP + Nicotinate D-ribonucleotide <=> Diphosphate + Deamino-NAD+ (R03005, EC 2.7.7.18). Catalysed by nicotinate-nucleotide adenylyltransferase: nadD (L2Y94_16440).
5. Deamino-NAD+ => NAD+. ATP + Deamino-NAD+ + Ammonia <=> AMP + Diphosphate + NAD+ (R00189, EC 6.3.1.5). Catalysed by NAD+ synthase: L2Y94_17415.

[Further reactions]
- Nicotinate D-ribonucleotide <=> Nicotinate. Nicotinate D-ribonucleotide + Diphosphate + ADP + Orthophosphate <=> Nicotinate + 5-Phospho-alpha-D-ribose 1-diphosphate + ATP + H2O + H+ (R01724, EC 6.3.4.21). Catalysed by nicotinate phosphoribosyltransferase: pncB (L2Y94_12325).
- Nicotinate D-ribonucleotide => Nicotinate D-ribonucleoside. Nicotinate D-ribonucleotide + H2O <=> Nicotinate D-ribonucleoside + Orthophosphate (R03346, EC 3.1.3.5). Catalysed by 5'/3'-nucleotidase: surE (L2Y94_14620).
- Deamino-NAD+ => Nicotinate D-ribonucleotide. Deamino-NAD+ + H2O <=> AMP + Nicotinate D-ribonucleotide (R03004, EC 3.6.1.22, 3.6.1.9). Catalysed by NAD+ diphosphatase: nudC (L2Y94_01280); nucleoside triphosphate diphosphatase: mazG (L2Y94_04565).
- NAD+ => Nicotinamide D-ribonucleotide. NAD+ + H2O <=> AMP + Nicotinamide D-ribonucleotide (R00103, EC 3.6.1.22, 3.6.1.9). Catalysed by NAD+ diphosphatase: nudC; nucleoside triphosphate diphosphatase: mazG.
- Nicotinamide D-ribonucleotide <=> NAD+. ATP + Nicotinamide D-ribonucleotide <=> Diphosphate + NAD+ (R00137, EC 2.7.7.18). Catalysed by nicotinate-nucleotide adenylyltransferase: nadD.
- Nicotinamide D-ribonucleotide => Nicotinamide-beta-riboside. Nicotinamide D-ribonucleotide + H2O <=> Nicotinamide-beta-riboside + Orthophosphate (R02323, EC 3.1.3.5). Catalysed by 5'/3'-nucleotidase: surE.
